CTP biosynthesis via de novo pathway in Brachypodius melanocephalos

Class: Pyrimidine metabolism. Proteins placed by automatic annotation (unreviewed entries).

Sub-pathway: CTP from UDP
Step 2 of 2: CTP synthase (glutamine hydrolyzing) (EC 6.3.4.2). Genes: Ctps2 (BRAATR_R12958, A0A7K7M1V5), Ctps1 (BRAATR_R06830, A0A7K7M716)
  UTP + L-glutamine + ATP + H2O = CTP + L-glutamate + ADP + phosphate + 2 H(+) [RHEA:26426]
